L-lysine biosynthesis via DAP pathway in Lachnellula hyalina

Class: Amino-acid biosynthesis. Proteins placed by automatic annotation (unreviewed entries).

Sub-pathway: (S)-tetrahydrodipicolinate from L-aspartate
Step 2 of 4: aspartate-semialdehyde dehydrogenase (EC 1.2.1.11). Genes: LHYA1_G002140 (A0A8H8R5I5)
  L-aspartate 4-semialdehyde + phosphate + NADP(+) = 4-phospho-L-aspartate + NADPH + H(+) [RHEA:24284]
